Glycolysis in Sphingomonas populi

Class: Carbohydrate degradation. Proteins placed by automatic annotation (unreviewed entries).

Sub-pathway: D-glyceraldehyde 3-phosphate and glycerone phosphate from D-glucose
Step 2 of 4: glucose-6-phosphate isomerase (EC 5.3.1.9). Genes: pgi (EWE75_18485, A0A4V2DCX2)
  alpha-D-glucose 6-phosphate = beta-D-fructose 6-phosphate [RHEA:11816]

Sub-pathway: D-glyceraldehyde 3-phosphate from glycerone phosphate
Step 1 of 1: triose-phosphate isomerase (EC 5.3.1.1). Genes: tpiA (EWE75_13150, A0A4Q6XVC5)
  D-glyceraldehyde 3-phosphate = dihydroxyacetone phosphate [RHEA:18585]

Sub-pathway: pyruvate from D-glyceraldehyde 3-phosphate
Step 2 of 5: phosphoglycerate kinase (EC 2.7.2.3). Genes: pgk (EWE75_08405, A0A4Q6XXN2)
  (2R)-3-phosphoglycerate + ATP = (2R)-3-phospho-glyceroyl phosphate + ADP [RHEA:14801]
Step 3 of 5: phosphoglycerate mutase (2,3-diphosphoglycerate-dependent) (EC 5.4.2.11); phosphoglycerate mutase (2,3-diphosphoglycerate-independent) (EC 5.4.2.12). Genes: gpmA (EWE75_20035, A0A4Q6XWY7)
  (2R)-2-phosphoglycerate = (2R)-3-phosphoglycerate [RHEA:15901]
Step 4 of 5: phosphopyruvate hydratase (EC 4.2.1.11). Genes: eno (EWE75_01685, A0A4Q6Y7V7)
  (2R)-2-phosphoglycerate = phosphoenolpyruvate + H2O [RHEA:10164]

Not placed at a step:
Other members. Genes: EWE75_08415 (A0A4Q6Y605)
